8128 (GEMsforTrophicLevels): Transport reactions (part 5 of 19)
Organism: Oreochromis niloticus
3917 reactions and 719 genes.

705. Amino Acid-Polyamine-Organocation (Apc) Tcdb:2.A.3.8.15
   citrulline [cytosol] + ornithine [extracellular] <-> citrulline [extracellular] + ornithine [cytosol]
   Genes: slc7a9
   Evidence: PMID 14770309, 14770310

706. HMR_5579
   lysine [cytosol] + ornithine [extracellular] <-> lysine [extracellular] + ornithine [cytosol]
   Genes: slc7a6 or slc7a5
   Evidence: PMID 14770309, 14770310

707. HMR_5071
   lysine [extracellular] -> lysine [cytosol]
   Genes: slc7a1a or slc7a3a or ENSONIG00000011911 or slc7a2
   Evidence: PMID 17466261, 7718542, 10049700, 10072483, 10391915, 10574970, 11004451, 11311135, 11389679, 11557028, 11564694, 11742812, 11827462, 12117417, 12824232, 14574404, 14770310, 7690540, 9751058, 9759917, 12883891, 16288981, 1904693, 4424190, 6432599, 9868191, 15465786, 16082501

708. HMR_5580
   histidine [cytosol] + lysine [extracellular] <-> histidine [extracellular] + lysine [cytosol]
   Genes: slc7a6 or slc7a5
   Evidence: PMID 14770309, 14770310

709. HMR_5070
   histidine [cytosol] <-> histidine [extracellular]
   Genes: ((slc3a2b or ENSONIG00000013499) and slc7a8a) or slc36a1 or slc7a1a or slc43a2b or slc43a1a or slc7a3a or slc7a7 or LOC100708831 or slc43a1b or slc7a5 or slc7a2
   Evidence: PMID 14770310, 11004451, 15465786, 16082501, 17466261, 7718542, 10049700, 10072483, 10391915, 10574970, 11311135, 11389679, 11557028, 11564694, 11742812, 11827462, 12117417, 12824232, 14574404, 7690540, 9751058, 9759917, 12883891, 16288981, 1904693, 4424190, 6432599, 9868191

710. HMR_5333
   histidine [extracellular] + Na+ [extracellular] -> histidine [cytosol] + Na+ [cytosol]
   Genes: ENSONIG00000011911
   Evidence: PMID 10823827, 12845534

711. HMR_5585
   histidine [cytosol] + ornithine [extracellular] <-> histidine [extracellular] + ornithine [cytosol]
   Genes: slc7a6 or slc7a5
   Evidence: PMID 14770309, 14770310

712. HMR_5335
   H+ [cytosol] + histidine [extracellular] + 2 Na+ [extracellular] -> H+ [extracellular] + histidine [cytosol] + 2 Na+ [cytosol]
   Genes: slc38a3b or LOC100696164

713. HMR_5830
   glycine [extracellular] + histidine [cytosol] + Na+ [extracellular] -> glycine [cytosol] + histidine [extracellular] + Na+ [cytosol]
   Genes: slc7a6
   Evidence: PMID 14770309, 14770310

714. HMR_5460
   glycine [cytosol] + serine [extracellular] <-> glycine [extracellular] + serine [cytosol]
   Genes: slc3a2b or slc7a10a or slc7a10b or slc7a5 or ENSONIG00000013499
   Evidence: PMID 14770309, 14770310

715. HMR_5320
   glycine [extracellular] + Na+ [extracellular] -> glycine [cytosol] + Na+ [cytosol]
   Genes: LOC100700835 or ENSONIG00000011911 or ENSONIG00000015378
   Evidence: PMID 12845534, 10823827, 11452978, 15632147

716. HMR_5461
   glycine [cytosol] + methionine [extracellular] <-> glycine [extracellular] + methionine [cytosol]
   Genes: slc7a5
   Evidence: PMID 14770309, 14770310

717. HMR_5462
   glycine [cytosol] + tryptophan [extracellular] <-> glycine [extracellular] + tryptophan [cytosol]
   Genes: slc7a5
   Evidence: PMID 14770309, 14770310

718. HMR_5463
   glycine [cytosol] + phenylalanine [extracellular] <-> glycine [extracellular] + phenylalanine [cytosol]
   Genes: slc7a5
   Evidence: PMID 14770309, 14770310

719. HMR_5464
   glycine [cytosol] + tyrosine [extracellular] <-> glycine [extracellular] + tyrosine [cytosol]
   Genes: slc7a5
   Evidence: PMID 14770309, 14770310

720. HMR_5467
   glycine [cytosol] + proline [extracellular] <-> glycine [extracellular] + proline [cytosol]
   Genes: slc7a5
   Evidence: PMID 14770309, 14770310

721. HMR_5469
   glycine [cytosol] + valine [extracellular] <-> glycine [extracellular] + valine [cytosol]
   Genes: slc7a5
   Evidence: PMID 14770309, 14770310

722. HMR_5470
   glycine [cytosol] + threonine [extracellular] <-> glycine [extracellular] + threonine [cytosol]
   Genes: slc3a2b or slc7a10a or slc7a10b or slc7a5 or ENSONIG00000013499
   Evidence: PMID 14770309, 14770310

723. HMR_5471
   glycine [cytosol] + homoserine [extracellular] <-> glycine [extracellular] + homoserine [cytosol]
   Genes: slc7a5
   Evidence: PMID 14770309, 14770310

724. HMR_5472
   glycine [cytosol] + isoleucine [extracellular] <-> glycine [extracellular] + isoleucine [cytosol]
   Genes: slc7a5
   Evidence: PMID 14770309, 14770310

725. HMR_5588
   glutamine [cytosol] + glycine [extracellular] + Na+ [extracellular] -> glutamine [extracellular] + glycine [cytosol] + Na+ [cytosol]
   Genes: slc7a6 or slc7a5
   Evidence: PMID 14770309, 14770310

726. HMR_5493
   glutamine [cytosol] + leucine [extracellular] <-> glutamine [extracellular] + leucine [cytosol]
   Genes: slc7a5
   Evidence: PMID 14770309, 14770310

727. HMR_5494
   glutamine [cytosol] + proline [extracellular] <-> glutamine [extracellular] + proline [cytosol]
   Genes: slc7a5
   Evidence: PMID 14770309, 14770310

728. HMR_5496
   glutamine [cytosol] + valine [extracellular] <-> glutamine [extracellular] + valine [cytosol]
   Genes: slc7a5
   Evidence: PMID 14770309, 14770310

729. HMR_5497
   glutamine [cytosol] + threonine [extracellular] <-> glutamine [extracellular] + threonine [cytosol]
   Genes: slc3a2b or slc7a10a or slc7a10b or slc7a5 or ENSONIG00000013499
   Evidence: PMID 14770309, 14770310

730. HMR_5498
   glutamine [cytosol] + homoserine [extracellular] <-> glutamine [extracellular] + homoserine [cytosol]
   Genes: slc7a5
   Evidence: PMID 14770309, 14770310

731. HMR_5499
   glutamine [cytosol] + isoleucine [extracellular] <-> glutamine [extracellular] + isoleucine [cytosol]
   Genes: slc7a5
   Evidence: PMID 14770309, 14770310

732. HMR_5617
   glutamine [extracellular] + glycine [cytosol] + Na+ [extracellular] -> glutamine [cytosol] + glycine [extracellular] + Na+ [cytosol]
   Genes: slc7a6 or slc7a5
   Evidence: PMID 14770309, 14770310

733. HMR_5634
   glutamine [cytosol] + Na+ [extracellular] + serine [extracellular] -> glutamine [extracellular] + Na+ [cytosol] + serine [cytosol]
   Genes: slc7a6 or slc1a5
   Evidence: PMID 14770309, 14770310

734. HMR_5619
   glutamine [extracellular] + Na+ [extracellular] + serine [cytosol] -> glutamine [cytosol] + Na+ [cytosol] + serine [extracellular]
   Genes: slc7a6 or slc1a5
   Evidence: PMID 14770309, 14770310

735. HMR_5649
   glutamine [cytosol] + methionine [extracellular] + Na+ [extracellular] -> glutamine [extracellular] + methionine [cytosol] + Na+ [cytosol]
   Genes: slc7a6 or slc7a5
   Evidence: PMID 14770309, 14770310

736. HMR_5620
   glutamine [extracellular] + methionine [cytosol] + Na+ [extracellular] -> glutamine [cytosol] + methionine [extracellular] + Na+ [cytosol]
   Genes: slc7a6 or slc7a5
   Evidence: PMID 14770309, 14770310

737. HMR_5664
   glutamine [cytosol] + Na+ [extracellular] + tryptophan [extracellular] -> glutamine [extracellular] + Na+ [cytosol] + tryptophan [cytosol]
   Genes: slc7a6 or slc7a5
   Evidence: PMID 14770309, 14770310

738. HMR_5621
   glutamine [extracellular] + Na+ [extracellular] + tryptophan [cytosol] -> glutamine [cytosol] + Na+ [cytosol] + tryptophan [extracellular]
   Genes: slc7a6 or slc7a5
   Evidence: PMID 14770309, 14770310

739. HMR_5679
   glutamine [cytosol] + Na+ [extracellular] + phenylalanine [extracellular] -> glutamine [extracellular] + Na+ [cytosol] + phenylalanine [cytosol]
   Genes: slc7a6
   Evidence: PMID 14770309, 14770310

740. HMR_5622
   glutamine [extracellular] + Na+ [extracellular] + phenylalanine [cytosol] -> glutamine [cytosol] + Na+ [cytosol] + phenylalanine [extracellular]
   Genes: slc7a6 or slc7a5
   Evidence: PMID 14770309, 14770310

741. HMR_5694
   glutamine [cytosol] + Na+ [extracellular] + tyrosine [extracellular] -> glutamine [extracellular] + Na+ [cytosol] + tyrosine [cytosol]
   Genes: slc7a6
   Evidence: PMID 14770309, 14770310

742. HMR_5623
   glutamine [extracellular] + Na+ [extracellular] + tyrosine [cytosol] -> glutamine [cytosol] + Na+ [cytosol] + tyrosine [extracellular]
   Genes: slc7a6 or slc7a5
   Evidence: PMID 14770309, 14770310

743. HMR_5709
   cysteine [extracellular] + glutamine [cytosol] + Na+ [extracellular] -> cysteine [cytosol] + glutamine [extracellular] + Na+ [cytosol]
   Genes: slc1a4 or slc7a6 or slc1a5
   Evidence: PMID 14770309, 14770310

744. HMR_5553
   cysteine [cytosol] + valine [extracellular] <-> cysteine [extracellular] + valine [cytosol]
   Genes: slc7a5
   Evidence: PMID 14770309, 14770310

745. HMR_5554
   cysteine [cytosol] + threonine [extracellular] <-> cysteine [extracellular] + threonine [cytosol]
   Genes: slc7a5
   Evidence: PMID 14770309, 14770310

746. HMR_5555
   cysteine [cytosol] + homoserine [extracellular] <-> cysteine [extracellular] + homoserine [cytosol]
   Genes: slc7a5
   Evidence: PMID 14770309, 14770310

747. HMR_5556
   cysteine [cytosol] + isoleucine [extracellular] <-> cysteine [extracellular] + isoleucine [cytosol]
   Genes: slc7a5
   Evidence: PMID 14770309, 14770310

748. HMR_5707
   cysteine [extracellular] + glycine [cytosol] + Na+ [extracellular] -> cysteine [cytosol] + glycine [extracellular] + Na+ [cytosol]
   Genes: slc7a6
   Evidence: PMID 14770309, 14770310

749. HMR_5594
   cysteine [cytosol] + glycine [extracellular] + Na+ [extracellular] -> cysteine [extracellular] + glycine [cytosol] + Na+ [cytosol]
   Genes: slc7a6 or slc7a5
   Evidence: PMID 14770309, 14770310

750. HMR_5710
   cysteine [extracellular] + Na+ [extracellular] + serine [cytosol] -> cysteine [cytosol] + Na+ [cytosol] + serine [extracellular]
   Genes: slc1a4 or slc7a6 or slc1a5
   Evidence: PMID 14770309, 14770310

751. HMR_5624
   cysteine [cytosol] + glutamine [extracellular] + Na+ [extracellular] -> cysteine [extracellular] + glutamine [cytosol] + Na+ [cytosol]
   Genes: slc7a6 or slc1a5
   Evidence: PMID 14770309, 14770310

752. HMR_5711
   cysteine [extracellular] + methionine [cytosol] + Na+ [extracellular] -> cysteine [cytosol] + methionine [extracellular] + Na+ [cytosol]
   Genes: slc7a6
   Evidence: PMID 14770309, 14770310

753. HMR_5639
   cysteine [cytosol] + Na+ [extracellular] + serine [extracellular] -> cysteine [extracellular] + Na+ [cytosol] + serine [cytosol]
   Genes: slc1a4 or slc7a6 or slc1a5
   Evidence: PMID 14770309, 14770310

754. HMR_5712
   cysteine [extracellular] + Na+ [extracellular] + tryptophan [cytosol] -> cysteine [cytosol] + Na+ [cytosol] + tryptophan [extracellular]
   Genes: slc7a6
   Evidence: PMID 14770309, 14770310

755. HMR_5654
   cysteine [cytosol] + methionine [extracellular] + Na+ [extracellular] -> cysteine [extracellular] + methionine [cytosol] + Na+ [cytosol]
   Genes: slc7a6 or slc7a5
   Evidence: PMID 14770309, 14770310

756. HMR_5713
   cysteine [extracellular] + Na+ [extracellular] + phenylalanine [cytosol] -> cysteine [cytosol] + Na+ [cytosol] + phenylalanine [extracellular]
   Genes: slc7a6
   Evidence: PMID 14770309, 14770310

757. HMR_5669
   cysteine [cytosol] + Na+ [extracellular] + tryptophan [extracellular] -> cysteine [extracellular] + Na+ [cytosol] + tryptophan [cytosol]
   Genes: slc7a6 or slc7a5
   Evidence: PMID 14770309, 14770310

758. HMR_5714
   cysteine [extracellular] + Na+ [extracellular] + tyrosine [cytosol] -> cysteine [cytosol] + Na+ [cytosol] + tyrosine [extracellular]
   Genes: slc7a6
   Evidence: PMID 14770309, 14770310

759. HMR_5684
   cysteine [cytosol] + Na+ [extracellular] + phenylalanine [extracellular] -> cysteine [extracellular] + Na+ [cytosol] + phenylalanine [cytosol]
   Genes: slc7a6
   Evidence: PMID 14770309, 14770310

760. HMR_5715
   cysteine [extracellular] + leucine [cytosol] + Na+ [extracellular] -> cysteine [cytosol] + leucine [extracellular] + Na+ [cytosol]
   Genes: slc7a6
   Evidence: PMID 14770309, 14770310

761. HMR_5699
   cysteine [cytosol] + Na+ [extracellular] + tyrosine [extracellular] -> cysteine [extracellular] + Na+ [cytosol] + tyrosine [cytosol]
   Genes: slc7a6
   Evidence: PMID 14770309, 14770310

762. HMR_5716
   cysteine [extracellular] + Na+ [extracellular] + proline [cytosol] -> cysteine [cytosol] + Na+ [cytosol] + proline [extracellular]
   Genes: slc7a6
   Evidence: PMID 14770309, 14770310

763. HMR_5730
   cysteine [cytosol] + leucine [extracellular] + Na+ [extracellular] -> cysteine [extracellular] + leucine [cytosol] + Na+ [cytosol]
   Genes: slc7a6
   Evidence: PMID 14770309, 14770310

764. HMR_5718
   cysteine [extracellular] + Na+ [extracellular] + valine [cytosol] -> cysteine [cytosol] + Na+ [cytosol] + valine [extracellular]
   Genes: slc7a6
   Evidence: PMID 14770309, 14770310

765. HMR_5745
   cysteine [cytosol] + Na+ [extracellular] + proline [extracellular] -> cysteine [extracellular] + Na+ [cytosol] + proline [cytosol]
   Genes: slc7a6
   Evidence: PMID 14770309, 14770310

766. HMR_5719
   cysteine [extracellular] + Na+ [extracellular] + threonine [cytosol] -> cysteine [cytosol] + Na+ [cytosol] + threonine [extracellular]
   Genes: slc7a11 or slc1a4 or slc7a6 or slc1a5 or slc7a2
   Evidence: PMID 14770309, 14770310

767. HMR_5775
   cysteine [cytosol] + Na+ [extracellular] + valine [extracellular] -> cysteine [extracellular] + Na+ [cytosol] + valine [cytosol]
   Genes: slc7a6
   Evidence: PMID 14770309, 14770310

768. HMR_5720
   cysteine [extracellular] + homoserine [cytosol] + Na+ [extracellular] -> cysteine [cytosol] + homoserine [extracellular] + Na+ [cytosol]
   Genes: slc7a6
   Evidence: PMID 14770309, 14770310

769. HMR_5790
   cysteine [cytosol] + Na+ [extracellular] + threonine [extracellular] -> cysteine [extracellular] + Na+ [cytosol] + threonine [cytosol]
   Genes: slc1a4 or slc7a6 or slc1a5
   Evidence: PMID 14770309, 14770310

770. HMR_5721
   cysteine [extracellular] + isoleucine [cytosol] + Na+ [extracellular] -> cysteine [cytosol] + isoleucine [extracellular] + Na+ [cytosol]
   Genes: slc7a6
   Evidence: PMID 14770309, 14770310

771. HMR_5805
   cysteine [cytosol] + homoserine [extracellular] + Na+ [extracellular] -> cysteine [extracellular] + homoserine [cytosol] + Na+ [cytosol]
   Genes: slc7a6
   Evidence: PMID 14770309, 14770310

772. HMR_5867
   cysteine [extracellular] + lysine [cytosol] + Na+ [extracellular] -> cysteine [cytosol] + lysine [extracellular] + Na+ [cytosol]
   Genes: slc7a6
   Evidence: PMID 14770309, 14770310

773. HMR_5820
   cysteine [cytosol] + isoleucine [extracellular] + Na+ [extracellular] -> cysteine [extracellular] + isoleucine [cytosol] + Na+ [cytosol]
   Genes: slc7a6
   Evidence: PMID 14770309, 14770310

774. HMR_5869
   cysteine [extracellular] + Na+ [extracellular] + ornithine [cytosol] -> cysteine [cytosol] + Na+ [cytosol] + ornithine [extracellular]
   Genes: slc7a6
   Evidence: PMID 14770309, 14770310

775. HMR_5915
   cysteine [cytosol] + lysine [extracellular] -> cysteine [extracellular] + lysine [cytosol]
   Genes: slc3a1 and slc7a9 and slc7a6
   Evidence: PMID 14770309, 14770310

776. HMR_5870
   cysteine [extracellular] + histidine [cytosol] + Na+ [extracellular] -> cysteine [cytosol] + histidine [extracellular] + Na+ [cytosol]
   Genes: slc7a6
   Evidence: PMID 14770309, 14770310

777. HMR_5947
   cysteine [cytosol] + ornithine [extracellular] -> cysteine [extracellular] + ornithine [cytosol]
   Genes: slc3a1 and slc7a9 and slc7a6
   Evidence: PMID 14770309, 14770310

778. HMR_6377
   cysteine [extracellular] + Na+ [extracellular] -> cysteine [cytosol] + Na+ [cytosol]
   Genes: slc1a4 or slc6a15 or LOC100700835 or slc1a5 or ENSONIG00000011911 or ENSONIG00000015378
   Evidence: PMID 12845534, 10823827, 11452978, 15632147

779. HMR_5963
   cysteine [cytosol] + histidine [extracellular] -> cysteine [extracellular] + histidine [cytosol]
   Genes: slc3a1 and slc7a9 and slc7a6
   Evidence: PMID 14770309, 14770310

780. HMR_9599
   chloride [extracellular] + cysteine [extracellular] + 2 Na+ [extracellular] -> chloride [cytosol] + cysteine [cytosol] + 2 Na+ [cytosol]
   Genes: slc6a9

781. HMR_5121
   cysteine [cytosol] -> cysteine [mitochondria]
   Evidence: PMID 911815, 12930836, 16288981

782. Transport of L-Cysteine with Symport of Sodium And Antiport of Proton by Snat5 Transporter
   cysteine [extracellular] + H+ [cytosol] + Na+ [extracellular] <-> cysteine [cytosol] + H+ [extracellular] + Na+ [cytosol]
   Genes: LOC100694920
   Evidence: PMID 12845534, 18195088

783. Cysteine Transport by B0At3
   chloride [extracellular] + cysteine [extracellular] + Na+ [extracellular] -> chloride [cytosol] + cysteine [cytosol] + Na+ [cytosol]
   Genes: (ENSONIG00000002879 or slc6a18) and cltrn

784. HMR_5840
   glutamine [extracellular] + histidine [cytosol] + Na+ [extracellular] -> glutamine [cytosol] + histidine [extracellular] + Na+ [cytosol]
   Genes: slc7a6
   Evidence: PMID 14770309, 14770310

785. HMR_5724
   glutamine [cytosol] + leucine [extracellular] + Na+ [extracellular] -> glutamine [extracellular] + leucine [cytosol] + Na+ [cytosol]
   Genes: slc7a6
   Evidence: PMID 14770309, 14770310

786. HMR_5625
   glutamine [extracellular] + leucine [cytosol] + Na+ [extracellular] -> glutamine [cytosol] + leucine [extracellular] + Na+ [cytosol]
   Genes: slc7a6 or slc7a5
   Evidence: PMID 14770309, 14770310

787. HMR_5739
   glutamine [cytosol] + Na+ [extracellular] + proline [extracellular] -> glutamine [extracellular] + Na+ [cytosol] + proline [cytosol]
   Genes: slc7a6
   Evidence: PMID 14770309, 14770310

788. HMR_5626
   glutamine [extracellular] + Na+ [extracellular] + proline [cytosol] -> glutamine [cytosol] + Na+ [cytosol] + proline [extracellular]
   Genes: slc7a6 or slc7a5
   Evidence: PMID 14770309, 14770310

789. HMR_5769
   glutamine [cytosol] + Na+ [extracellular] + valine [extracellular] -> glutamine [extracellular] + Na+ [cytosol] + valine [cytosol]
   Genes: slc7a6
   Evidence: PMID 14770309, 14770310

790. HMR_5628
   glutamine [extracellular] + Na+ [extracellular] + valine [cytosol] -> glutamine [cytosol] + Na+ [cytosol] + valine [extracellular]
   Genes: slc7a6 or slc7a5
   Evidence: PMID 14770309, 14770310

791. HMR_5784
   glutamine [cytosol] + Na+ [extracellular] + threonine [extracellular] -> glutamine [extracellular] + Na+ [cytosol] + threonine [cytosol]
   Genes: slc7a6 or slc1a5
   Evidence: PMID 14770309, 14770310

792. HMR_5629
   glutamine [extracellular] + Na+ [extracellular] + threonine [cytosol] -> glutamine [cytosol] + Na+ [cytosol] + threonine [extracellular]
   Genes: slc7a6 or slc1a5
   Evidence: PMID 14770309, 14770310

793. HMR_5799
   glutamine [cytosol] + homoserine [extracellular] + Na+ [extracellular] -> glutamine [extracellular] + homoserine [cytosol] + Na+ [cytosol]
   Genes: slc7a6
   Evidence: PMID 14770309, 14770310

794. HMR_5630
   glutamine [extracellular] + homoserine [cytosol] + Na+ [extracellular] -> glutamine [cytosol] + homoserine [extracellular] + Na+ [cytosol]
   Genes: slc7a6 or slc7a5
   Evidence: PMID 14770309, 14770310

795. HMR_5814
   glutamine [cytosol] + isoleucine [extracellular] + Na+ [extracellular] -> glutamine [extracellular] + isoleucine [cytosol] + Na+ [cytosol]
   Genes: slc7a6
   Evidence: PMID 14770309, 14770310

796. HMR_5631
   glutamine [extracellular] + isoleucine [cytosol] + Na+ [extracellular] -> glutamine [cytosol] + isoleucine [extracellular] + Na+ [cytosol]
   Genes: slc7a6 or slc7a5
   Evidence: PMID 14770309, 14770310

797. HMR_5909
   glutamine [cytosol] + lysine [extracellular] -> glutamine [extracellular] + lysine [cytosol]
   Genes: slc3a1 and slc7a9 and slc7a6
   Evidence: PMID 14770309, 14770310

798. HMR_5837
   glutamine [extracellular] + lysine [cytosol] + Na+ [extracellular] -> glutamine [cytosol] + lysine [extracellular] + Na+ [cytosol]
   Genes: slc7a6
   Evidence: PMID 14770309, 14770310

799. HMR_5941
   glutamine [cytosol] + ornithine [extracellular] -> glutamine [extracellular] + ornithine [cytosol]
   Genes: slc3a1 and slc7a9 and slc7a6
   Evidence: PMID 14770309, 14770310

800. HMR_5839
   glutamine [extracellular] + Na+ [extracellular] + ornithine [cytosol] -> glutamine [cytosol] + Na+ [cytosol] + ornithine [extracellular]
   Genes: slc7a6
   Evidence: PMID 14770309, 14770310

801. HMR_5957
   glutamine [cytosol] + histidine [extracellular] -> glutamine [extracellular] + histidine [cytosol]
   Genes: slc3a1 and slc7a9 and slc7a6
   Evidence: PMID 14770309, 14770310

802. HMR_6380
   glutamine [extracellular] + H+ [cytosol] + Na+ [extracellular] -> glutamine [cytosol] + H+ [extracellular] + Na+ [cytosol]
   Genes: ENSONIG00000011911 or LOC100694920
   Evidence: PMID 12845534

803. HMR_7643
   D-alanine [cytosol] + glutamine [extracellular] <-> D-alanine [extracellular] + glutamine [cytosol]
   Genes: (slc7a10a or slc7a10b) and (slc3a2b or ENSONIG00000013499)

804. HMR_7644
   D-alanine [cytosol] + glycine [extracellular] <-> D-alanine [extracellular] + glycine [cytosol]
   Genes: (slc7a10a or slc7a10b) and (slc3a2b or ENSONIG00000013499)

805. HMR_7645
   D-alanine [extracellular] + H+ [extracellular] -> D-alanine [cytosol] + H+ [cytosol]
   Genes: slc36a1

806. HMR_7646
   D-alanine [cytosol] -> D-alanine [peroxisome]
   Genes: slc36a1

807. HMR_8688
   D-alanine [cytosol] + H+ [cytosol] <-> D-alanine [lysosome] + H+ [lysosome]
   Genes: slc36a1

808. HMR_9190
   D-alanine [extracellular] -> D-alanine [cytosol]
   Genes: (slc7a10a or slc7a10b) and (slc3a2b or ENSONIG00000013499)

809. HMR_5632
   glycine [cytosol] + Na+ [extracellular] + serine [extracellular] -> glycine [extracellular] + Na+ [cytosol] + serine [cytosol]
   Genes: slc7a6 or slc7a5
   Evidence: PMID 14770309, 14770310

810. HMR_5589
   glycine [extracellular] + Na+ [extracellular] + serine [cytosol] -> glycine [cytosol] + Na+ [cytosol] + serine [extracellular]
   Genes: slc7a6 or slc7a5
   Evidence: PMID 14770309, 14770310

811. HMR_5647
   glycine [cytosol] + methionine [extracellular] + Na+ [extracellular] -> glycine [extracellular] + methionine [cytosol] + Na+ [cytosol]
   Genes: slc7a6 or slc7a5
   Evidence: PMID 14770309, 14770310

812. HMR_5590
   glycine [extracellular] + methionine [cytosol] + Na+ [extracellular] -> glycine [cytosol] + methionine [extracellular] + Na+ [cytosol]
   Genes: slc7a6 or slc7a5
   Evidence: PMID 14770309, 14770310

813. HMR_5662
   glycine [cytosol] + Na+ [extracellular] + tryptophan [extracellular] -> glycine [extracellular] + Na+ [cytosol] + tryptophan [cytosol]
   Genes: slc7a6 or slc7a5
   Evidence: PMID 14770309, 14770310

814. HMR_5591
   glycine [extracellular] + Na+ [extracellular] + tryptophan [cytosol] -> glycine [cytosol] + Na+ [cytosol] + tryptophan [extracellular]
   Genes: slc7a6 or slc7a5
   Evidence: PMID 14770309, 14770310

815. HMR_5677
   glycine [cytosol] + Na+ [extracellular] + phenylalanine [extracellular] -> glycine [extracellular] + Na+ [cytosol] + phenylalanine [cytosol]
   Genes: slc7a6
   Evidence: PMID 14770309, 14770310

816. HMR_5592
   glycine [extracellular] + Na+ [extracellular] + phenylalanine [cytosol] -> glycine [cytosol] + Na+ [cytosol] + phenylalanine [extracellular]
   Genes: slc7a6 or slc7a5
   Evidence: PMID 14770309, 14770310

817. HMR_5692
   glycine [cytosol] + Na+ [extracellular] + tyrosine [extracellular] -> glycine [extracellular] + Na+ [cytosol] + tyrosine [cytosol]
   Genes: slc7a6
   Evidence: PMID 14770309, 14770310

818. HMR_5593
   glycine [extracellular] + Na+ [extracellular] + tyrosine [cytosol] -> glycine [cytosol] + Na+ [cytosol] + tyrosine [extracellular]
   Genes: slc7a6 or slc7a5
   Evidence: PMID 14770309, 14770310

819. HMR_5722
   glycine [cytosol] + leucine [extracellular] + Na+ [extracellular] -> glycine [extracellular] + leucine [cytosol] + Na+ [cytosol]
   Genes: slc7a6
   Evidence: PMID 14770309, 14770310

820. HMR_5595
   glycine [extracellular] + leucine [cytosol] + Na+ [extracellular] -> glycine [cytosol] + leucine [extracellular] + Na+ [cytosol]
   Genes: slc7a6 or slc7a5
   Evidence: PMID 14770309, 14770310

821. HMR_5737
   glycine [cytosol] + Na+ [extracellular] + proline [extracellular] -> glycine [extracellular] + Na+ [cytosol] + proline [cytosol]
   Genes: slc7a6
   Evidence: PMID 14770309, 14770310

822. HMR_5596
   glycine [extracellular] + Na+ [extracellular] + proline [cytosol] -> glycine [cytosol] + Na+ [cytosol] + proline [extracellular]
   Genes: slc7a6 or slc7a5
   Evidence: PMID 14770309, 14770310

823. HMR_5767
   glycine [cytosol] + Na+ [extracellular] + valine [extracellular] -> glycine [extracellular] + Na+ [cytosol] + valine [cytosol]
   Genes: slc7a6
   Evidence: PMID 14770309, 14770310

824. HMR_5598
   glycine [extracellular] + Na+ [extracellular] + valine [cytosol] -> glycine [cytosol] + Na+ [cytosol] + valine [extracellular]
   Genes: slc7a6 or slc7a5
   Evidence: PMID 14770309, 14770310

825. HMR_5782
   glycine [cytosol] + Na+ [extracellular] + threonine [extracellular] -> glycine [extracellular] + Na+ [cytosol] + threonine [cytosol]
   Genes: slc7a6
   Evidence: PMID 14770309, 14770310

826. HMR_5599
   glycine [extracellular] + Na+ [extracellular] + threonine [cytosol] -> glycine [cytosol] + Na+ [cytosol] + threonine [extracellular]
   Genes: slc7a6 or slc7a5
   Evidence: PMID 14770309, 14770310

827. HMR_5797
   glycine [cytosol] + homoserine [extracellular] + Na+ [extracellular] -> glycine [extracellular] + homoserine [cytosol] + Na+ [cytosol]
   Genes: slc7a6
   Evidence: PMID 14770309, 14770310

828. HMR_5600
   glycine [extracellular] + homoserine [cytosol] + Na+ [extracellular] -> glycine [cytosol] + homoserine [extracellular] + Na+ [cytosol]
   Genes: slc7a6 or slc7a5
   Evidence: PMID 14770309, 14770310

829. HMR_5812
   glycine [cytosol] + isoleucine [extracellular] + Na+ [extracellular] -> glycine [extracellular] + isoleucine [cytosol] + Na+ [cytosol]
   Genes: slc7a6
   Evidence: PMID 14770309, 14770310

830. HMR_5601
   glycine [extracellular] + isoleucine [cytosol] + Na+ [extracellular] -> glycine [cytosol] + isoleucine [extracellular] + Na+ [cytosol]
   Genes: slc7a6 or slc7a5
   Evidence: PMID 14770309, 14770310

831. HMR_5907
   glycine [cytosol] + lysine [extracellular] -> glycine [extracellular] + lysine [cytosol]
   Genes: slc3a1 and slc7a9 and slc7a6
   Evidence: PMID 14770309, 14770310

832. HMR_5827
   glycine [extracellular] + lysine [cytosol] + Na+ [extracellular] -> glycine [cytosol] + lysine [extracellular] + Na+ [cytosol]
   Genes: slc7a6
   Evidence: PMID 14770309, 14770310

833. HMR_5939
   glycine [cytosol] + ornithine [extracellular] -> glycine [extracellular] + ornithine [cytosol]
   Genes: slc3a1 and slc7a9 and slc7a6
   Evidence: PMID 14770309, 14770310

834. HMR_5829
   glycine [extracellular] + Na+ [extracellular] + ornithine [cytosol] -> glycine [cytosol] + Na+ [cytosol] + ornithine [extracellular]
   Genes: slc7a6
   Evidence: PMID 14770309, 14770310

835. HMR_5955
   glycine [cytosol] + histidine [extracellular] -> glycine [extracellular] + histidine [cytosol]
   Genes: slc3a1 and slc7a9 and slc7a6
   Evidence: PMID 14770309, 14770310

836. HMR_6371
   glycine [extracellular] + H+ [extracellular] -> glycine [cytosol] + H+ [cytosol]
   Genes: slc36a1 or LOC100710051
   Evidence: PMID 12748860

837. HMR_7737
   ATP [cytosol] + 3 glycine [cytosol] + H2O [cytosol] -> ADP [cytosol] + 3 glycine [extracellular] + H+ [cytosol] + Pi [cytosol]
   Genes: LOC100691355 or slc32a1

838. HMR_8734
   D-serine [cytosol] + glycine [extracellular] <-> D-serine [extracellular] + glycine [cytosol]
   Genes: (slc7a10a or slc7a10b) and (slc3a2b or ENSONIG00000013499)

839. HMR_8733
   D-serine [cytosol] + glutamine [extracellular] <-> D-serine [extracellular] + glutamine [cytosol]
   Genes: (slc7a10a or slc7a10b) and (slc3a2b or ENSONIG00000013499)

840. HMR 9191
   D-serine [extracellular] -> D-serine [cytosol]
   Genes: (slc7a10a or slc7a10b) and (slc3a2b or ENSONIG00000013499)

841. HMR_5101
   glutamine [cytosol] + H+ [inner mitochondria] -> glutamine [mitochondria] + H+ [mitochondria]
   Evidence: PMID 11004451, 2015813

842. HMR_5102
   glutamine [mitochondria] + H+ [inner mitochondria] -> glutamine [cytosol] + H+ [mitochondria]

843. L-Glutamine Transport via Electroneutral Transporter
   glutamine [cytosol] -> glutamine [mitochondria]

844. HMR_5124
   glycine [cytosol] <-> glycine [mitochondria]
   Genes: slc25a38a or LOC100706026
   Evidence: PMID 27476175

845. HMR_3848
   glycine [cytosol] <-> glycine [peroxisome]

846. Transport of Glycine   via Proton Symport, Reversible, Lysosomal, EC 2.7.1.31
   glycine [lysosome] + H+ [lysosome] <-> glycine [cytosol] + H+ [cytosol]
   Genes: slc36a1
   Evidence: PMID 11390972, 11959859

847. Secretion of Glycine  via Secretory Vesicle (ATP Driven)
   ATP [cytosol] + glycine [cytosol] + H2O [cytosol] -> ADP [cytosol] + glycine [extracellular] + H+ [cytosol] + Pi [cytosol]
   Genes: LOC100691355 or slc32a1
   Evidence: PMID 12750892, 15383652

848. HMR_9606
   glycine [extracellular] + H+ [cytosol] + Na+ [extracellular] -> glycine [cytosol] + H+ [extracellular] + Na+ [cytosol]
   Genes: LOC100694920

849. Hydrolysis of Glycylycine for Uptake
   H2O + Glycyl-Glycine <-> 2 glycine  (cytosol)
   Genes: cndp2 or LOC109196638 or ENSONIG00000036243
   Evidence: PMID 6993048, 4919261, 20178671, 12473676

850. Hydrolysis of Glycylsarcosine for Uptake
   H2O + Glycylsarcosine <-> glycine + sarcosine  (cytosol)
   Genes: tpp1
   Evidence: PMID 6746633, 4778946, 7171621, 3293467

851. Hydrolysis of Glycylproline
   H2O + L-Prolinylglycine <-> glycine + proline  (cytosol)
   Genes: pepd
   Evidence: PMID 15552267

852. Hydrolysis of Leucylglycine, EC 3.4.11.1
   H2O + Leucyl-Glycine <-> glycine + leucine  (cytosol)

853. Hydrolysis of Glycylleucine, EC 3.4.11.2
   H2O + Glycylleucine <-> glycine + leucine  (cytosol)
   Genes: dpep1 or cndp2 or LOC109196638 or ENSONIG00000036243
   Evidence: PMID 4074331, 964683

854. Hydrolysis of Prolylglycine, EC 3.4.13.18
   H2O + Glycylproline <-> glycine + proline  (cytosol)
   Genes: pepd
   Evidence: PMID 14580160, 2317925, 18340504

855. HMR_5087
   proline [cytosol] -> proline [extracellular]
   Genes: slc36a1 or slc7a1a or slc43a2b or slc43a1a or slc7a3a or slc7a7 or LOC100708831 or slc43a1b or slc7a5 or slc7a8a or slc7a2
   Evidence: PMID 12930836, 16288981, 911815, 10049700, 10574970, 11389679, 11557028, 11564694, 12824232, 14574404

856. HMR_5322
   Na+ [extracellular] + proline [extracellular] -> Na+ [cytosol] + proline [cytosol]
   Genes: slc6a15 or slc6a20 or ENSONIG00000011911
   Evidence: PMID 12845534, 10823827, 11452978, 15632147

857. HMR_5506
   proline [cytosol] + serine [extracellular] <-> proline [extracellular] + serine [cytosol]
   Genes: slc7a5
   Evidence: PMID 14770309, 14770310

858. HMR_5517
   methionine [cytosol] + proline [extracellular] <-> methionine [extracellular] + proline [cytosol]
   Genes: slc7a5
   Evidence: PMID 14770309, 14770310

859. HMR_5324
   methionine [extracellular] + Na+ [extracellular] -> methionine [cytosol] + Na+ [cytosol]
   Genes: slc6a15 or LOC100700835 or ENSONIG00000011911 or ENSONIG00000015378 or si:dkey-166k12.1 or slc22a4 or oatx or si:dkey-119m7.4
   Evidence: PMID 12845534

860. HMR_5073
   methionine [cytosol] -> methionine [extracellular]
   Genes: ((slc3a2b or ENSONIG00000013499) and slc7a8a) or slc36a1 or slc7a1a or slc43a2b or slc43a1a or slc7a3a or slc7a7 or LOC100708831 or slc43a1b or slc7a5 or slc7a2
   Evidence: PMID 12930836, 16288981, 911815, 10049700, 10574970, 11389679, 11557028, 11564694, 12824232, 14574404

861. HMR_5500
   methionine [cytosol] + serine [extracellular] <-> methionine [extracellular] + serine [cytosol]
   Genes: slc7a5
   Evidence: PMID 14770309, 14770310

862. HMR_5512
   methionine [cytosol] + tryptophan [extracellular] <-> methionine [extracellular] + tryptophan [cytosol]
   Genes: slc7a5
   Evidence: PMID 14770309, 14770310

863. HMR_5513
   methionine [cytosol] + phenylalanine [extracellular] <-> methionine [extracellular] + phenylalanine [cytosol]
   Genes: slc7a5
   Evidence: PMID 14770309, 14770310

864. HMR_5514
   methionine [cytosol] + tyrosine [extracellular] <-> methionine [extracellular] + tyrosine [cytosol]
   Genes: slc7a5
   Evidence: PMID 14770309, 14770310

865. HMR_5516
   leucine [cytosol] + methionine [extracellular] <-> leucine [extracellular] + methionine [cytosol]
   Genes: (slc3a2b or ENSONIG00000013499) and slc7a5
   Evidence: PMID 14770309, 14770310

866. HMR_5505
   leucine [cytosol] + serine [extracellular] <-> leucine [extracellular] + serine [cytosol]
   Genes: slc7a5
   Evidence: PMID 14770309, 14770310

867. HMR_5526
   leucine [cytosol] + tryptophan [extracellular] <-> leucine [extracellular] + tryptophan [cytosol]
   Genes: slc7a5
   Evidence: PMID 14770309, 14770310

868. HMR_5535
   leucine [cytosol] + phenylalanine [extracellular] <-> leucine [extracellular] + phenylalanine [cytosol]
   Genes: abca1b or slc7a5 or LOC100694252
   Evidence: PMID 14770309, 14770310

869. HMR_5543
   leucine [cytosol] + tyrosine [extracellular] <-> leucine [extracellular] + tyrosine [cytosol]
   Genes: slc7a5
   Evidence: PMID 14770309, 14770310

870. HMR_5557
   leucine [cytosol] + proline [extracellular] <-> leucine [extracellular] + proline [cytosol]
   Genes: slc7a5
   Evidence: PMID 14770309, 14770310

871. HMR_5559
   leucine [cytosol] + valine [extracellular] <-> leucine [extracellular] + valine [cytosol]
   Genes: slc7a5
   Evidence: PMID 14770309, 14770310

872. HMR_5560
   leucine [cytosol] + threonine [extracellular] <-> leucine [extracellular] + threonine [cytosol]
   Genes: slc7a5
   Evidence: PMID 14770309, 14770310

873. HMR_5561
   homoserine [cytosol] + leucine [extracellular] <-> homoserine [extracellular] + leucine [cytosol]
   Genes: slc7a5
   Evidence: PMID 14770309, 14770310

874. HMR_5441
   homoserine [cytosol] <-> homoserine [extracellular]
   Genes: slc43a1a or slc43a1b
   Evidence: PMID 12930836, 16288981, 911815, 10049700, 10574970, 11389679, 11557028, 11564694, 12824232, 14574404

875. HMR_5510
   homoserine [cytosol] + serine [extracellular] <-> homoserine [extracellular] + serine [cytosol]
   Genes: slc7a5
   Evidence: PMID 14770309, 14770310

876. HMR_5521
   homoserine [cytosol] + methionine [extracellular] <-> homoserine [extracellular] + methionine [cytosol]
   Genes: slc7a5
   Evidence: PMID 14770309, 14770310

877. HMR_5531
   homoserine [cytosol] + tryptophan [extracellular] <-> homoserine [extracellular] + tryptophan [cytosol]
   Genes: abca1b or slc7a5 or LOC100694252
   Evidence: PMID 14770309, 14770310

878. HMR_5540
   homoserine [cytosol] + phenylalanine [extracellular] <-> homoserine [extracellular] + phenylalanine [cytosol]
   Genes: abca1b or slc7a5 or LOC100694252
   Evidence: PMID 14770309, 14770310

879. HMR_5548
   homoserine [cytosol] + tyrosine [extracellular] <-> homoserine [extracellular] + tyrosine [cytosol]
   Genes: slc7a5
   Evidence: PMID 14770309, 14770310

880. HMR_5566
   homoserine [cytosol] + proline [extracellular] <-> homoserine [extracellular] + proline [cytosol]
   Genes: slc7a5
   Evidence: PMID 14770309, 14770310

881. HMR_5573
   homoserine [cytosol] + valine [extracellular] <-> homoserine [extracellular] + valine [cytosol]
   Genes: slc7a5
   Evidence: PMID 14770309, 14770310

882. HMR_5575
   homoserine [cytosol] + threonine [extracellular] <-> homoserine [extracellular] + threonine [cytosol]
   Genes: slc7a5
   Evidence: PMID 14770309, 14770310

883. HMR_5577
   homoserine [cytosol] + isoleucine [extracellular] <-> homoserine [extracellular] + isoleucine [cytosol]
   Genes: slc7a5
   Evidence: PMID 14770309, 14770310

884. HMR_5800
   homoserine [extracellular] + Na+ [extracellular] + serine [cytosol] -> homoserine [cytosol] + Na+ [cytosol] + serine [extracellular]
   Genes: slc7a6
   Evidence: PMID 14770309, 14770310

885. HMR_5645
   homoserine [cytosol] + Na+ [extracellular] + serine [extracellular] -> homoserine [extracellular] + Na+ [cytosol] + serine [cytosol]
   Genes: slc7a6 or slc7a5
   Evidence: PMID 14770309, 14770310

886. HMR_5801
   homoserine [extracellular] + methionine [cytosol] + Na+ [extracellular] -> homoserine [cytosol] + methionine [extracellular] + Na+ [cytosol]
   Genes: slc7a6
   Evidence: PMID 14770309, 14770310

887. HMR_5660
   homoserine [cytosol] + methionine [extracellular] + Na+ [extracellular] -> homoserine [extracellular] + methionine [cytosol] + Na+ [cytosol]
   Genes: slc7a6 or slc7a5
   Evidence: PMID 14770309, 14770310

888. HMR_5802
   homoserine [extracellular] + Na+ [extracellular] + tryptophan [cytosol] -> homoserine [cytosol] + Na+ [cytosol] + tryptophan [extracellular]
   Genes: slc7a6
   Evidence: PMID 14770309, 14770310